N-acetylneuraminate degradation in Flavobacterium caseinilyticum

Class: Amino-sugar metabolism. Proteins placed by automatic annotation (unreviewed entries).

Sub-pathway: D-fructose 6-phosphate from N-acetylneuraminate
Step 5 of 5: glucosamine-6-phosphate deaminase (EC 3.5.99.6). Genes: nagB (E0F89_15520, A0A4R5AUA1)
  alpha-D-glucosamine 6-phosphate + H2O = beta-D-fructose 6-phosphate + NH4(+) [RHEA:12172]
